Protein biosynthesis > translation initiation > Pre-Initiation Complex (PIC) module > eIF2 Met-tRNA binding factor activity > eIF2 Met-tRNA binding factor complex > eIF2-alpha component activity
Solanum tuberosum, MapMan bin assignment (Mercator4 v7, UniTato)

Identifier: 17.3.1.2.1.1
Parent bin: Protein biosynthesis > translation initiation > Pre-Initiation Complex (PIC) module > eIF2 Met-tRNA binding factor activity > eIF2 Met-tRNA binding factor complex
Child terms with annotated genes: Protein biosynthesis > translation initiation > Pre-Initiation Complex (PIC) module > eIF2 Met-tRNA binding factor activity > eIF2 Met-tRNA binding factor complex > eIF2-alpha component activity > component *(eIF2-alpha) (1); 17 > 3 > 1 > 2 > 1 > 1 > 2 (1); Protein biosynthesis > translation initiation > Pre-Initiation Complex (PIC) module > eIF2 Met-tRNA binding factor activity > eIF2 Met-tRNA binding factor complex > eIF2-alpha component activity > kinase co-activator *(ILITHYIA/GCN1) (1); Protein biosynthesis > translation initiation > Pre-Initiation Complex (PIC) module > eIF2 Met-tRNA binding factor activity > eIF2 Met-tRNA binding factor complex > eIF2-alpha component activity > regulatory protein *(GCN20) of eIF2-alpha kinase activity (1)

Protein biosynthesis > translation initiation > Pre-Initiation Complex (PIC) module > eIF2 Met-tRNA binding factor activity > eIF2 Met-tRNA binding factor complex > eIF2-alpha component activity > component *(eIF2-alpha) (1):
Soltu.DM.03G013270

17 > 3 > 1 > 2 > 1 > 1 > 2 (1):
Soltu.DM.11G017130

Protein biosynthesis > translation initiation > Pre-Initiation Complex (PIC) module > eIF2 Met-tRNA binding factor activity > eIF2 Met-tRNA binding factor complex > eIF2-alpha component activity > kinase co-activator *(ILITHYIA/GCN1) (1):
Soltu.DM.04G019750

Protein biosynthesis > translation initiation > Pre-Initiation Complex (PIC) module > eIF2 Met-tRNA binding factor activity > eIF2 Met-tRNA binding factor complex > eIF2-alpha component activity > regulatory protein *(GCN20) of eIF2-alpha kinase activity (1):
Soltu.DM.08G029790
